# Cobalamin transport and metabolism - Tenacibaculum dicentrarchi
KEGG pathway tdi04980
Organism: Tenacibaculum dicentrarchi (Prokaryotes > Bacteria > Bacteroidota > Tenacibaculum)
Projected from a reference pathway through KEGG orthologs, so not all of it need apply to this organism.
Class: Organismal Systems > Digestive system

[Interactions and regulation (reference wiring, genes placed by orthology)]
* AUW17_07955 [MMAB]/AUW17_05050 [MMAB] activates Cob(II)alamin by binding.
* Cobamide coenzyme activates AUW17_02500 [MUT]/AUW17_02505 [MUT].

[Genes]
* AUW17_07955: cob(I)yrinic acid a c-diamide adenosyltransferase [K00798; EC 2.5.1.17]
* AUW17_05050: cobalamin adenosyltransferase [K00798; EC 2.5.1.17]
* AUW17_02500: methylmalonyl-CoA mutase [K01847; EC 5.4.99.2]
* AUW17_02505: methylmalonyl-CoA mutase [K01847; EC 5.4.99.2]
* AUW17_05615: 5-methyltetrahydrofolate--homocysteine methyltransferase [K00548; EC 2.1.1.13]
* AUW17_05620: methionine synthase [K00548; EC 2.1.1.13]
